DNA replication in Xenorhabdus poinarii G6

Class: Genetic information processing. Proteins placed by automatic annotation (unreviewed entries).

Member: ribonucleoside-diphosphate reductase (EC 1.17.4.1). Genes: nrdA (XPG1_0862, A0A068QZN2)
  a 2'-deoxyribonucleoside 5'-diphosphate + [thioredoxin]-disulfide + H2O = a ribonucleoside 5'-diphosphate + [thioredoxin]-dithiol [RHEA:23252]
Other members. Genes: nrdB (XPG1_0863, A0A068QZZ2)
